# Cell cycle organisation > cell cycle control > cyclin-dependent regulation > cyclin-dependent protein kinase complex > catalytic component CDKG

Organism: Davidia involucrata
Source: MapMan bin assignment (PLAZA 5.0)

Genes assigned to this bin (3):
- Dinv04853
- Dinv10989
- Dinv14806

Identifier: 13.1.1.2.7
Parent bin: Cell cycle organisation > cell cycle control > cyclin-dependent regulation > cyclin-dependent protein kinase complex
